A KEGG organism pathway
Organism: Glaciecola sp. 4H-3-7+YE-5 (Prokaryotes > Bacteria > other Gammaproteobacteria > Glaciecola)
Derived from the reference map by orthology, which does not show that the pathway is active here.

Reaction sequence 1
1. Acetyl-CoA + Oxaloacetate <=> Citrate. Citrate + CoA <=> Acetyl-CoA + H2O + Oxaloacetate (R00351, EC 2.3.3.1, 2.3.3.5). Catalysed by citrate synthase: Glaag_1777; 2-methylcitrate synthase: Glaag_2976.
2. Citrate <=> cis-Aconitate. Citrate <=> cis-Aconitate + H2O (R01325, EC 4.2.1.3). Catalysed by aconitate hydratase: Glaag_3116; aconitate hydratase 2 / 2-methylisocitrate dehydratase: Glaag_0925.
3. cis-Aconitate <=> Isocitrate. Isocitrate <=> cis-Aconitate + H2O (R01900, EC 4.2.1.3). Catalysed by aconitate hydratase: Glaag_3116; aconitate hydratase 2 / 2-methylisocitrate dehydratase: Glaag_0925.
4. Isocitrate => Glyoxylate. Isocitrate <=> Succinate + Glyoxylate (R00479, EC 4.1.3.1). Catalysed by isocitrate/methylisocitrate lyase: Glaag_3189.
5. Acetyl-CoA + Glyoxylate <=> (S)-Malate. (S)-Malate + CoA <=> Acetyl-CoA + H2O + Glyoxylate (R00472, EC 2.3.3.9). Catalysed by malate synthase: Glaag_3191.
6. (S)-Malate <=> Oxaloacetate. (S)-Malate + NAD+ <=> Oxaloacetate + NADH + H+ (R00342, EC 1.1.1.37). Catalysed by malate dehydrogenase: Glaag_0615.

Reaction sequence 2 (genes listed for only part of it)
1. D-Ribulose 1,5-bisphosphate => 2-Phosphoglycolate + 3-Phospho-D-glycerate. Reaction R03140. No gene is listed for this step.
2. 2-Phosphoglycolate => Glycolate. Reaction R01334. No gene is listed for this step.
3. Glycolate + Oxygen <=> Glyoxylate + Hydrogen peroxide (R00475, EC 1.1.3.15). Catalysed by glycolate dehydrogenase FAD-linked subunit: Glaag_1534.
4. Hydrogen peroxide => Oxygen. 2 Hydrogen peroxide <=> Oxygen + 2 H2O (R00009, EC 1.11.1.6). Catalysed by catalase: Glaag_0554, Glaag_0770, Glaag_3302.
5. From the product of step 3: Glyoxylate + L-Glutamate => 2-Oxoglutarate + Glycine. Glycine + 2-Oxoglutarate <=> Glyoxylate + L-Glutamate (R00372, EC 2.6.1.44). Catalysed by alanine-glyoxylate transaminase / serine-glyoxylate transaminase / serine-pyruvate transaminase: Glaag_0124, Glaag_2225.
  Alternative to step 5: Glyoxylate => Glycine. L-Alanine + Glyoxylate <=> Pyruvate + Glycine (R00369, EC 2.6.1.44). Catalysed by alanine-glyoxylate transaminase / serine-glyoxylate transaminase / serine-pyruvate transaminase: Glaag_0124, Glaag_2225.
6. Glycine => L-Serine. 5,10-Methylenetetrahydrofolate + Glycine + H2O <=> Tetrahydrofolate + L-Serine (R00945, EC 2.1.2.1). Catalysed by glycine hydroxymethyltransferase: Glaag_3099.
7. L-Serine + Glyoxylate <=> Hydroxypyruvate + Glycine (R00588, EC 2.6.1.45). Catalysed by alanine-glyoxylate transaminase / serine-glyoxylate transaminase / serine-pyruvate transaminase: Glaag_0124, Glaag_2225.
8. Hydroxypyruvate => D-Glycerate. D-Glycerate + NAD+ <=> Hydroxypyruvate + NADH + H+ (R01388, EC 1.1.1.81). Catalysed by glyoxylate/hydroxypyruvate reductase: Glaag_2946. Alternatively: D-Glycerate + NADP+ <=> Hydroxypyruvate + NADPH + H+ (R01392, EC 1.1.1.79, 1.1.1.81). Catalysed by glyoxylate/hydroxypyruvate reductase: Glaag_2946.
9. D-Glycerate => 3-Phospho-D-glycerate. ATP + D-Glycerate <=> ADP + 3-Phospho-D-glycerate (R01514, EC 2.7.1.31). Catalysed by D-glycerate 3-kinase: Glaag_2104.
10. From the product of step 7: Glycine => Ammonia. Glycine + Tetrahydrofolate + NAD+ <=> 5,10-Methylenetetrahydrofolate + Ammonia + CO2 + NADH + H+ (R01221, EC 1.4.1.27). Catalysed by glycine cleavage system P protein (glycine dehydrogenase): Glaag_3585; dihydrolipoyl dehydrogenase: Glaag_0998; glycine cleavage system T protein (aminomethyltransferase): Glaag_3587; glycine cleavage system H protein: Glaag_3586.

Further reactions
  Acetyl-CoA => Acetoacetyl-CoA. 2 Acetyl-CoA <=> CoA + Acetoacetyl-CoA (R00238, EC 2.3.1.9). Catalysed by acetyl-CoA C-acetyltransferase: Glaag_1403.
  Glycolaldehyde <=> Glycolate. Glycolaldehyde + NAD+ + H2O <=> Glycolate + NADH + H+ (R01333, EC 1.2.1.21). Catalysed by lactaldehyde dehydrogenase / glycolaldehyde dehydrogenase: Glaag_1899.
  Glycolate <=> Glyoxylate. Glycolate + NADP+ <=> Glyoxylate + NADPH + H+ (R00465, EC 1.1.1.79). Catalysed by glyoxylate/hydroxypyruvate reductase: Glaag_2946.
  Glycolate => Glyoxylate. Glycolate + Acceptor <=> Glyoxylate + Reduced acceptor (R00476, EC 1.1.99.14). Catalysed by glycolate dehydrogenase FAD-linked subunit: Glaag_1534.
  L-Glutamate => L-Glutamine. ATP + L-Glutamate + Ammonia <=> ADP + Orthophosphate + L-Glutamine (R00253, EC 6.3.1.2). Catalysed by glutamine synthetase: Glaag_3382, Glaag_4080.
  Hydroxypyruvate <=> 2-Hydroxy-3-oxopropanoate (R01394, EC 5.3.1.22). Catalysed by hydroxypyruvate isomerase: Glaag_1604.
  D-Glycerate => 2-Phospho-D-glycerate. D-Glycerate + ATP <=> 2-Phospho-D-glycerate + ADP (R08572, EC 2.7.1.165). Catalysed by glycerate 2-kinase: Glaag_0427.
  Acetate => Acetyl-CoA. ATP + Acetate + CoA <=> AMP + Diphosphate + Acetyl-CoA (R00235, EC 6.2.1.1). Catalysed by acetyl-CoA synthetase: Glaag_0597.
  4-Hydroxy-2-oxoglutarate <=> Pyruvate + Glyoxylate (R00470, EC 4.1.3.42). Catalysed by 2-dehydro-3-deoxyphosphogluconate aldolase / (4S)-4-hydroxy-2-oxoglutarate aldolase: Glaag_1631, Glaag_3434.
  N-Formylderivatives => Formate. 10-Formyltetrahydrofolate + H2O <=> Formate + Tetrahydrofolate (R00944, EC 3.5.1.10). Catalysed by formyltetrahydrofolate deformylase: Glaag_0559.

Compounds on the reference map, across all species
Oxygen; CO2; Ammonia; Pyruvate; Acetyl-CoA; L-Glutamate; 2-Oxoglutarate; Hydrogen peroxide; Acetate; Oxaloacetate; Glycine; Succinate; Glyoxylate; Formate; L-Glutamine; L-Serine; Succinyl-CoA; Propanoyl-CoA; Glycerone phosphate; Butanoyl-CoA; (S)-Malate; Citrate; Glycolate; Hydroxypyruvate; 3-Phospho-D-glycerate; Oxalate; D-Glycerate; Glycolaldehyde; Isocitrate; Oxalyl-CoA; Acetoacetyl-CoA; cis-Aconitate; meso-Tartaric acid; 2-Phospho-D-glycerate; (S)-Methylmalonyl-CoA; Formyl-CoA; Crotonoyl-CoA; Pentanoyl-CoA; (R,R)-Tartaric acid; Dihydroxyfumarate; 2-Phosphoglycolate; 4-Hydroxy-2-oxoglutarate; 2-Hydroxy-3-oxopropanoate; D-Ribulose 1,5-bisphosphate; (R)-Methylmalonyl-CoA; Ethylene glycol; Mesaconate; 3-Ethylmalate; 3-Oxalomalate; 3-Propylmalate; Formyl phosphate; 2-Hydroxy-3-oxoadipate; 2-Hydroxy-3-oxosuccinate; trans-2,3-Epoxysuccinate; (R)-3-Hydroxybutanoyl-CoA; L-threo-3-Methylaspartate; L-Malyl-CoA; L-erythro-3-Methylmalyl-CoA; 2-Methylfumaryl-CoA; N-Formylderivatives; (2S)-Ethylmalonyl-CoA; (2S)-Methylsuccinyl-CoA; (2R)-Ethylmalonyl-CoA; D-Ribulose 1-phosphate

This pathway is Glyoxylate and dicarboxylate metabolism - Glaciecola sp. 4H-3-7+YE-5.
KEGG pathway gag00630
Class: Metabolism > Carbohydrate metabolism

Modules complete in this genome
  Glyoxylate cycle (M00012)
  Glycine cleavage system (M00621)

Related pathways
  Glycolysis / Gluconeogenesis; Citrate cycle (TCA cycle); Pentose phosphate pathway; Ascorbate and aldarate metabolism; Fatty acid degradation; Purine metabolism; Alanine, aspartate and glutamate metabolism; Glycine, serine and threonine metabolism; Pyruvate metabolism; Carbon fixation by Calvin cycle; Vitamin B6 metabolism; Nitrogen metabolism
